# Ift52
Organism: Mus musculus (translated from human by orthology)
Evidence: text mining, prediction, high-throughput screens or automatic expansion of pathway diagrams; not curated as such by hand
Identifier: Q62559
Protein name: Intraflagellar transport protein 52 homolog

Text-mined or predicted regulation:
- Transcription factors without a cited paper, each regulates transcription of Ift52: E2f4, Ets1, Stat1 [PAZAR, DoRothEA confidence D]